SYN3: predicted functional interactions
Reactome functional interaction network. Organism: Homo sapiens.

SYN3 has a predicted functional interaction (classifier score) with SYN2 (0.98).